Clusters of the STRING functional association network
Organism: Escherichia coli O157:H7 str. Sakai

Nitrate metabolic process: ECs0532, ECs1728, ECs1729, ECs1730, ECs1731, ECs1732, ECs1733, ECs2068, ECs2069, ECs2070, ECs2071, ECs2072, ECs4216, ECs4217, ECs4218
Nitrate metabolic process: ECs1728, ECs1729, ECs1730, ECs1731, ECs1732, ECs2068, ECs2069, ECs2070, ECs2071, ECs2072
Nitrate reductase complex, and Nitrate import: ECs1728, ECs1729, ECs1730, ECs1731, ECs1732
Nitrate reductase complex, and Nitrate import: ECs2068, ECs2069, ECs2070, ECs2071, ECs2072
Mixed, incl. Carnitine metabolic process, and Ferredoxin-like, FixX: ECs0038, ECs0039, ECs0040, ECs0041, ECs0042, ECs0043, ECs0044, ECs0045, ECs0046, ECs0047, ECs0048, ECs0529, ECs2404, ECs2405, ECs2406, ECs2407, ECs2408, ECs3621, ECs3622, ECs3623, ECs3624, ECs3625, ECs3626, ECs3627, ECs3628, ECs3629, ECs3630, ECs3632
Carnitine metabolic process, and Ferredoxin-like, FixX: ECs0038, ECs0039, ECs0040, ECs0041, ECs0042, ECs0043, ECs0044, ECs0045, ECs0046, ECs0047, ECs0048, ECs2404, ECs2405, ECs2406, ECs2407, ECs2408
Electron transfer flavoprotein, alpha/beta-subunit, N-terminal, and Protein FixC-like: ECs0044, ECs0045, ECs0046, ECs0047, ECs0048, ECs2404, ECs2405, ECs2406, ECs2407, ECs2408
Electron transfer flavoprotein, alpha/beta-subunit, N-terminal, and Protein FixC-like: ECs2404, ECs2405, ECs2406, ECs2407, ECs2408
Electron transfer flavoprotein, alpha/beta-subunit, N-terminal, and Protein FixC-like: ECs0044, ECs0045, ECs0046, ECs0047, ECs0048
Carnitine metabolic process: ECs0039, ECs0040, ECs0041, ECs0042, ECs0043
Electron transfer flavoprotein, beta subunit, and Suppression of phagosomal maturation: ECs3624, ECs3625, ECs3626, ECs3627, ECs3628
Mixed, incl. Xenobiotic catabolic process, and Oxidoreductase FAD/NAD(P)-binding: ECs0401, ECs0402, ECs0403, ECs0404, ECs0405, ECs0406, ECs0407, ECs0408, ECs0409, ECs0958, ECs0959, ECs2504, ECs2505, ECs2506, ECs2510, ECs2511, ECs2512, ECs3025, ECs3026, ECs3027, ECs3028, ECs3029, ECs3030, ECs3031, ECs3033, ECs3034, ECs3036, ECs3037, ECs3182, ECs3404, ECs3405, ECs3406, ECs3407, ECs3408, ECs3409, ECs3418, ECs3565, ECs3566, ECs3567, ECs3588, ECs4849, ECs5154, ECs5187
Mixed, incl. Xenobiotic catabolic process, and Oxidoreductase FAD/NAD(P)-binding: ECs0401, ECs0402, ECs0403, ECs0404, ECs0405, ECs0406, ECs0407, ECs0408, ECs0409, ECs0958, ECs0959, ECs2504, ECs2505, ECs2506, ECs2510, ECs2511, ECs2512, ECs3404, ECs3405, ECs3406, ECs3407, ECs3408, ECs3409, ECs3418, ECs3565, ECs3566, ECs3567, ECs3588, ECs4849, ECs5154, ECs5187
Xenobiotic catabolic process, and DoxX family: ECs0401, ECs0402, ECs0403, ECs0404, ECs0405, ECs0406, ECs0407, ECs0408, ECs0409, ECs3404, ECs3405, ECs3406, ECs3407, ECs3408, ECs3409, ECs4849
Xenobiotic catabolic process: ECs0402, ECs0403, ECs0404, ECs0405, ECs0406, ECs0407
3-phenylpropionate dioxygenase activity: ECs3404, ECs3405, ECs3406, ECs3407, ECs3408
Mixed, incl. Response to nitrosative stress, and Nitric oxide catabolic process: ECs0958, ECs0959, ECs2504, ECs2505, ECs2506, ECs3418, ECs3565, ECs3566, ECs3567, ECs3588, ECs5154, ECs5187
Mixed, incl. Response to nitrosative stress, and Transcription regulator Rrf2: ECs0958, ECs0959, ECs3418, ECs3588, ECs5154, ECs5187
Mixed, incl. Programmed cell death, and Tyrosine metabolism: ECs3025, ECs3026, ECs3027, ECs3028, ECs3029, ECs3030, ECs3031, ECs3033, ECs3034, ECs3036, ECs3037, ECs3182
Tyrosine metabolism, and Monooxygenase: ECs3027, ECs3028, ECs3029, ECs3030, ECs3031
Mixed, incl. Fatty acid biosynthetic process, and Short-chain dehydrogenase/reductase SDR: ECs0367, ECs1038, ECs1275, ECs1285, ECs1286, ECs1287, ECs1288, ECs1289, ECs1290, ECs1291, ECs1292, ECs1293, ECs1294, ECs1295, ECs1296, ECs1297, ECs1298, ECs1469, ECs1470, ECs1471, ECs1472, ECs1473, ECs1711, ECs1861, ECs2327, ECs3024, ECs3207, ECs3297, ECs4324, ECs4325, ECs4326, ECs4327, ECs4328, ECs4329, ECs4330, ECs4331, ECs4332, ECs4333, ECs4334, ECs4335, ECs4336, ECs4337, ECs4338, ECs4339, ECs4340, ECs4341, ECs4342
Fatty acid biosynthetic process, and Short-chain dehydrogenase/reductase SDR: ECs0367, ECs1038, ECs1275, ECs1285, ECs1286, ECs1287, ECs1288, ECs1289, ECs1290, ECs1297, ECs1298, ECs1469, ECs1470, ECs1471, ECs1472, ECs1473, ECs1711, ECs1861, ECs2327, ECs3024, ECs3207, ECs3297, ECs4324, ECs4325, ECs4326, ECs4327, ECs4328, ECs4329, ECs4330, ECs4331, ECs4332, ECs4333, ECs4334, ECs4335, ECs4336, ECs4337, ECs4338, ECs4339, ECs4340, ECs4341, ECs4342
Fatty acid biosynthetic process, and HotDog domain superfamily: ECs1038, ECs1285, ECs1286, ECs1287, ECs1288, ECs1289, ECs1290, ECs1297, ECs1298, ECs1469, ECs1470, ECs1471, ECs1472, ECs1473, ECs1861, ECs3207, ECs4324, ECs4325, ECs4326, ECs4327, ECs4328, ECs4329, ECs4330, ECs4331, ECs4332, ECs4333, ECs4334, ECs4335, ECs4336, ECs4337, ECs4338, ECs4339, ECs4340, ECs4341, ECs4342
Mixed, incl. Beta-ketoacyl synthase, N-terminal, and Acyl carrier activity: ECs4326, ECs4327, ECs4328, ECs4329, ECs4330, ECs4331, ECs4332, ECs4333, ECs4334, ECs4335, ECs4336, ECs4337, ECs4338, ECs4339, ECs4340, ECs4341
Mixed, incl. Acyl carrier activity, and Phosphate acyltransferases: ECs4326, ECs4327, ECs4328, ECs4329, ECs4330, ECs4331, ECs4332, ECs4333, ECs4334, ECs4335
Acyl carrier activity, and Acyl-CoA thioester hydrolase YbgC/YbaW family: ECs4326, ECs4328, ECs4329, ECs4332, ECs4334
Mixed, incl. Beta-ketoacyl synthase, and MMPL family: ECs4336, ECs4337, ECs4338, ECs4339, ECs4340, ECs4341
Fatty acid synthase activity, and Acyl carrier activity: ECs1038, ECs1285, ECs1286, ECs1287, ECs1288, ECs1289, ECs1290, ECs1469, ECs1470, ECs1471, ECs1472, ECs1473, ECs1861, ECs3207
Fatty acid biosynthesis: ECs1038, ECs1469, ECs1470, ECs1471, ECs1473, ECs1861, ECs3207
Beta-ketoacyl synthase, C-terminal, and Enoyl-(Acyl carrier protein) reductase: ECs1285, ECs1286, ECs1287, ECs1289, ECs1290
Mixed, incl. ANK repeat, and STAS domain: ECs0367, ECs1711, ECs2327, ECs3024, ECs3297
Mixed, incl. ABC transporter, lipoprotein release, LolD-like, and Lipoprotein localisation LolA/LolB/LppX: ECs1292, ECs1293, ECs1294, ECs1295, ECs1296
Mixed, incl. Biosynthesis of unsaturated fatty acids, and Steroid metabolic process: ECs0497, ECs0506, ECs0555, ECs0556, ECs0558, ECs0557, ECs0559, ECs1753, ECs1900, ECs1901, ECs3211, ECs3212, ECs4755, ECs4756, ECs4757
Mixed, incl. Steroid metabolic process, and acyl-CoA hydrolase activity: ECs0555, ECs0556, ECs0558, ECs0557, ECs0559
Mixed, incl. Transmembrane protein TauE-like, and Phosphatidyl phospholipase B activity: ECs1900, ECs1901, ECs3211, ECs3212, ECs4755, ECs4756, ECs4757
Mixed, incl. NanQ anomerase/TabA/YiaL family, and RutC-like superfamily: ECs5225, ECs5226, ECs5227, ECs5228, ECs5229
Mixed, incl. RNA degradation, and Exoribonuclease activity: ECs0054, ECs0055, ECs0056, ECs0147, ECs0152, ECs0875, ECs0994, ECs1462, ECs1568, ECs1712, ECs1859, ECs1927, ECs2015, ECs2361, ECs2513, ECs3156, ECs3329, ECs3336, ECs3442, ECs3687, ECs3922, ECs4043, ECs4045, ECs4058, ECs4214, ECs4239, ECs4713, ECs5141, ECs5142, ECs5148, ECs5155
Mixed, incl. Response to zinc ion, and Carbon-nitrogen hydrolase: ECs0663, ECs0664, ECs1463, ECs1464, ECs2302, ECs2303
Mixed, incl. RNA degradation, and Exoribonuclease activity: ECs0054, ECs0055, ECs0056, ECs0147, ECs0152, ECs0875, ECs0994, ECs1462, ECs1568, ECs1859, ECs1927, ECs2015, ECs2361, ECs2513, ECs3156, ECs3336, ECs3442, ECs3687, ECs4045, ECs4058, ECs4214, ECs4713, ECs5141, ECs5148, ECs5155
Mixed, incl. Small multidrug resistance protein, and Calycin: ECs0524, ECs2305, ECs2306, ECs2472, ECs2473, ECs2555, ECs3157, ECs3820, ECs3821, ECs3824, ECs3825, ECs5129, ECs5130
